Lipoprotein biosynthesis (N-acyl transfer) in Microbulbifer agarilyticus

Class: Protein modification. Proteins placed by automatic annotation (unreviewed entries).

Member: apolipoprotein N-acyltransferase (EC 2.3.1.269). Genes: lnt (Mag101_12875, A0A1Q2M6Q2)
  N-terminal S-1,2-diacyl-sn-glyceryl-L-cysteinyl-[lipoprotein] + a glycerophospholipid = N-acyl-S-1,2-diacyl-sn-glyceryl-L-cysteinyl-[lipoprotein] + a 2-acyl-sn-glycero-3-phospholipid + H(+) [RHEA:48228]
